Cell division > meiotic recombination > meiotic crossover
Solanum tuberosum, MapMan bin assignment (Mercator4 v7, UniTato)

Identifier: 12.3.5
Parent bin: Cell division > meiotic recombination
Child terms with annotated genes: Cell division > meiotic recombination > meiotic crossover > class-II/MUS81-dependent crossover pathway (17); Cell division > meiotic recombination > meiotic crossover > class-I/ZMM crossover pathway (29); Cell division > meiotic recombination > meiotic crossover > MUS81-independent crossover (3)

Cell division > meiotic recombination > meiotic crossover > class-II/MUS81-dependent crossover pathway (17):
- Soltu.DM.01G026040
- Soltu.DM.01G032550
- Soltu.DM.01G042870
- Soltu.DM.02G034150
- Soltu.DM.03G005240
- Soltu.DM.03G017470
- Soltu.DM.03G025170
- Soltu.DM.04G024010
- Soltu.DM.07G011060
- Soltu.DM.07G011560
- Soltu.DM.07G019420
- Soltu.DM.09G013020
- Soltu.DM.09G022160
- Soltu.DM.09G028310
- Soltu.DM.11G012330
- Soltu.DM.11G021110
- Soltu.DM.12G023300

Cell division > meiotic recombination > meiotic crossover > class-I/ZMM crossover pathway (29):
- PGSC0003DMG402008641
- Soltu.DM.01G019900
- Soltu.DM.01G019910
- Soltu.DM.01G022930
- Soltu.DM.01G031200
- Soltu.DM.02G022580
- Soltu.DM.02G033190
- Soltu.DM.03G010360
- Soltu.DM.03G017560
- Soltu.DM.04G006560
- Soltu.DM.04G016510
- Soltu.DM.04G029680
- Soltu.DM.05G020570
- Soltu.DM.05G025710
- Soltu.DM.06G021190
- Soltu.DM.07G026720
- Soltu.DM.08G000640
- Soltu.DM.08G006360
- Soltu.DM.09G008630
- Soltu.DM.09G015170
- Soltu.DM.09G019670
- Soltu.DM.10G007780
- Soltu.DM.11G007460
- Soltu.DM.11G017180
- Soltu.DM.11G024690
- Soltu.DM.12G001350
- Soltu.DM.12G001630
- Soltu.DM.12G013660
- Sotub10g012770

Cell division > meiotic recombination > meiotic crossover > MUS81-independent crossover (3):
- Soltu.DM.01G036290
- Soltu.DM.03G028920
- Soltu.DM.09G031590
